MapMan bin: RNA processing > organelle machinery > pre-RNA splicing > plastidial RNA splicing > splicing factor (cPTH )
Species: Beta vulgaris subsp. vulgaris
Database: MapMan bin assignment (MapMan store resource 534)
Identifier: 16.6.1.1.13
Parent bin: RNA processing > organelle machinery > pre-RNA splicing > plastidial RNA splicing

Genes assigned to this bin (1):
- bv5_110780_hekx
